MapMan bin: RNA processing > RNA surveillance > exosome complex > associated co-factor activities > poly(A) RNA polymerase (TRF4)
Species: Trifolium pratense
Database: MapMan bin assignment (PLAZA 5.0)
Identifier: 16.4.1.2.5
Parent bin: RNA processing > RNA surveillance > exosome complex > associated co-factor activities

Genes assigned to this bin (1):
- TPR.G38993
